Molybdopterin biosynthesis in Bradyrhizobium centrolobii

Class: Cofactor biosynthesis. Proteins placed by automatic annotation (unreviewed entries).

Member: molybdopterin synthase (EC 2.8.1.12). Genes: AYJ54_21845 (A0A176YEN7)
  2 [molybdopterin-synthase sulfur-carrier protein]-C-terminal-Gly-aminoethanethioate + cyclic pyranopterin phosphate + H2O = molybdopterin + 2 [molybdopterin-synthase sulfur-carrier protein]-C-terminal Gly-Gly + 2 H(+) [RHEA:26333]
Member: molybdopterin molybdotransferase (EC 2.10.1.1). Genes: AYJ54_39840 (A0A176Z472), AYJ54_39810 (A0A176Z544)
  adenylyl-molybdopterin + molybdate = Mo-molybdopterin + AMP + H(+) [RHEA:35047]
Member: GTP 3',8-cyclase (EC 4.1.99.22). Genes: moaA (AYJ54_28770, A0A176YC39)
  GTP + AH2 + S-adenosyl-L-methionine = (8S)-3',8-cyclo-7,8-dihydroguanosine 5'-triphosphate + 5'-deoxyadenosine + L-methionine + A + H(+) [RHEA:49576]
Member: cyclic pyranopterin monophosphate synthase (EC 4.6.1.17). Genes: moaC (AYJ54_27175, A0A176YBC0)
  (8S)-3',8-cyclo-7,8-dihydroguanosine 5'-triphosphate = cyclic pyranopterin phosphate + diphosphate [RHEA:49580]
Other members. Genes: AYJ54_26050 (A0A176YC99)
